# Chromatin organisation > post-translational histone modification > PRC1 bifunctional histone ubiquitination and methylation reader complex > associated factors > regulatory protein (EMF1)

Organism: Manihot esculenta
Source: MapMan bin assignment (MapMan store resource 540)

Genes assigned to this bin (1):
- manes.16g071600

Identifier: 12.3.4.2.4
Parent bin: Chromatin organisation > post-translational histone modification > PRC1 bifunctional histone ubiquitination and methylation reader complex > associated factors
